Organism: Pan troglodytes

Ligands in cell-cell communication lists:
1. CIRBP: listed by ConnectomeDB2025; inferred from the human pair; PMID 32027618, 32506691
2. HMGB1: listed by ConnectomeDB2025; inferred from the human pair; PMID 38203798
3. PGLYRP1: listed by ConnectomeDB2025; inferred from the human pair; PMID 25595774

Receptor: TREM1